DTTP biosynthesis in Romboutsia lituseburensis DSM 797

Class: Pyrimidine metabolism. Proteins placed by automatic annotation (unreviewed entries).

Member: thymidylate synthase (FAD) (EC 2.1.1.148). Genes: thyX (SAMN04515677_1175, A0A1G9UDF3)
  dUMP + (6R)-5,10-methylene-5,6,7,8-tetrahydrofolate + NADPH + H(+) = dTMP + (6S)-5,6,7,8-tetrahydrofolate + NADP(+) [RHEA:29043]
